One subsystem of Path2Models BMID000000140951, a genome-scale metabolic model of Lodderomyces elongisporus (strain ATCC 11503 / CBS 2605 / JCM 1781 / NBRC 1676 / NRRL YB-4239): 5 reactions and 9 genes.
The model assigns no subsystems; reactions are grouped by the KEGG pathway of their KEGG reaction, so a group may be only a fragment of its pathway. Arrows are two-way because the pipeline did not curate directions.

1. MNXR48822_i, EC 2.4.1.109
   Dolichyl phosphate D-mannose + Protein serine <-> MNXM7893 + Dolichyl phosphate  (intracellular)
   Genes: LELG_01864 or LELG_03013 or LELG_04619 or LELG_05193 or LELG_05359

2. MNXR61090_i, EC 2.4.1.-
   GDP(2-) + MNXM9253 <-> MNXM7893 + GDP-alpha-D-mannose  (intracellular)
   Genes: LELG_02242 or LELG_02243 or LELG_03459

3. MNXR61093_i, EC 2.4.1.-
   GDP-alpha-D-mannose + MNXM9314 <-> MNXM13352 + GDP(2-)  (intracellular)
   Genes: LELG_03512

4. MNXR61092_i, EC 2.4.1.-
   GDP-alpha-D-mannose + MNXM9337 <-> GDP(2-) + MNXM9314  (intracellular)
   Genes: LELG_03512

5. MNXR61091_i, EC 2.4.1.-
   GDP-alpha-D-mannose + MNXM9253 <-> GDP(2-) + MNXM9337  (intracellular)
   Genes: LELG_02242 or LELG_02243 or LELG_03459

Genes: LELG_03512, LELG_02242, LELG_02243, LELG_03459, LELG_01864, LELG_03013, LELG_04619, LELG_05193, LELG_05359

Subsystem: Other types of O-glycan biosynthesis